# Cellular respiration > oxidative phosphorylation > NADH dehydrogenase complex > non-core modules > carbonic anhydrase component (gamma-CA)

Organism: Tarenaya hassleriana
Source: MapMan bin assignment (PLAZA 5.0)

Genes assigned to this bin (3):
- THA.LOC104812560
- THA.LOC104801917
- THA.LOC104821297

Identifier: 2.4.1.4.10
Parent bin: Cellular respiration > oxidative phosphorylation > NADH dehydrogenase complex > non-core modules
